Amino acid metabolism > degradation > branched-chain amino acid > leucine > methylcrotonoyl-CoA carboxylase heterodimer > subunit beta
Solanum tuberosum, MapMan bin assignment (PLAZA 5.0)

Identifier: 4.2.7.5.1.2
Parent bin: Amino acid metabolism > degradation > branched-chain amino acid > leucine > methylcrotonoyl-CoA carboxylase heterodimer

Genes assigned to this bin (1):
- LOC102589983 (methylcrotonoyl-CoA carboxylase beta chain, mitochondrial)
